Purine metabolism in Lactobacillus helsingborgensis
Subsystem of Lactobacillus helsingborgensis strain Bma5 (Tjmoutinho/Lactobacillus), a genome-scale metabolic model of Lactobacillus helsingborgensis. It holds 33 reactions and 20 genes.
The model file names no subsystems; reactions are grouped by the subsystem or pathway that their identifiers have in BiGG, VMH, KEGG or MetaCyc, so a group may be only a fragment of its pathway.

- H2O + ATP -> ADP + Phosphate + H+ in the cytosol. ATP phosphohydrolase (protein-secreting) (EC 3.6.1.15, 3.6.1.3, 3.6.1.5), encoded by 1218494_._3_._peg_._378.
- H2O + Guanosine 3',5'-bis(diphosphate) -> PPi + GDP in the cytosol. guanosine-3',5'-bis(diphosphate) 3'-diphosphohydrolase (EC 3.1.7.2), encoded by 1218494_._3_._peg_._1061.
- ATP + AMP + H+ <-> 2 ADP in the cytosol. ATP:AMP phosphotransferase (EC 2.7.4.3), encoded by 1218494_._3_._peg_._1422.
- ATP + Deoxyguanosine <-> ADP + H+ + dGMP in the cytosol. ATP:deoxyguanosine 5'-phosphotransferase (EC 2.7.1.113), encoded by ((1218494_._3_._peg_._1868 or 1218494_._3_._peg_._1869) and (1218494_._3_._peg_._1868 or 1218494_._3_._peg_._1869)) or (1218494_._3_._peg_._1868 or 1218494_._3_._peg_._1869).
- ATP + H+ + dGMP <-> ADP + dGDP in the cytosol. ATP:(d)GMP phosphotransferase (EC 2.7.4.12, 2.7.4.8), encoded by 1218494_._3_._peg_._1201 or 1218494_._3_._peg_._1201.
- H2O + Adenosine <-> D-Ribose + Adenine in the cytosol. Adenosine ribohydrolase (EC 3.2.2.1, 3.2.2.7, 3.2.2.8), encoded by 1218494_._3_._peg_._1559.
- H2O + Xanthosine <-> D-Ribose + XAN in the cytosol. Xanthosine ribohydrolase (EC 3.2.2.1, 3.2.2.8), encoded by 1218494_._3_._peg_._1559.
- H2O + Inosine <-> D-Ribose + HYXN in the cytosol. Inosine ribohydrolase (EC 3.2.2.1, 3.2.2.2, 3.2.2.8), encoded by 1218494_._3_._peg_._1559.
- H2O + Guanosine <-> D-Ribose + Guanine in the cytosol. Guanosine ribohydrolase (EC 3.2.2.1, 3.2.2.8), encoded by 1218494_._3_._peg_._1559.
- PRPP + Guanine -> PPi + H+ + GMP in the cytosol. GMP:diphosphate 5-phospho-alpha-D-ribosyltransferase (EC 2.4.2.22, 2.4.2.7, 2.4.2.8), encoded by 1218494_._3_._peg_._586.
- NADPH + 2 H+ + GMP -> NADP + NH3 + IMP in the cytosol. inosine-5'-phosphate:NADP+ oxidoreductase (aminating) (EC 1.6.6.8, 1.7.1.7), encoded by 1218494_._3_._peg_._1792.
- GTP + L-Aspartate + IMP -> Phosphate + GDP + 2 H+ + Adenylosuccinate in the cytosol. IMP:L-aspartate ligase (GDP-forming) (EC 6.3.4.4), encoded by 1218494_._3_._peg_._1791.
- Adenylosuccinate <-> AMP + Fumarate in the cytosol. N6-(1,2-dicarboxyethyl)AMP AMP-lyase (fumarate-forming) (EC 4.3.2.2), encoded by 1218494_._3_._peg_._1790 or 1218494_._3_._peg_._1790.
- SAICAR <-> H+ + Fumarate + AICAR in the cytosol. 1-(5'-Phosphoribosyl)-5-amino-4-(N-succinocarboxamide)-imidazole AMP-lyase (EC 4.3.2.2), encoded by 1218494_._3_._peg_._1790 or 1218494_._3_._peg_._1790.
- H2O + NAD + IMP <-> NADH + H+ + XMP in the cytosol. IMP:NAD+ oxidoreductase (EC 1.1.1.205), encoded by 1218494_._3_._peg_._783.
- H2O + ATP + L-Glutamine + XMP -> PPi + AMP + L-Glutamate + 3 H+ + GMP in the cytosol. Xanthosine-5'-phosphate:L-glutamine amido-ligase (AMP-forming) (EC 6.3.5.2), no gene assigned.
- ATP + H+ + GMP <-> ADP + GDP in the cytosol. ATP:GMP phosphotransferase (EC 2.7.4.8), encoded by 1218494_._3_._peg_._1201 or 1218494_._3_._peg_._1201.
- H2O + H+ + Guanine -> NH3 + XAN in the cytosol. Guanine aminohydrolase (EC 3.5.4.3), encoded by 1218494_._3_._peg_._1617.
- PRPP + XAN -> PPi + H+ + XMP in the cytosol. XMP:pyrophosphate phosphoribosyltransferase (EC 2.4.2.22, 2.4.2.8), encoded by 1218494_._3_._peg_._586 or 1218494_._3_._peg_._1502.
- PRPP + HYXN -> PPi + H+ + IMP in the cytosol. IMP:diphosphate phospho-D-ribosyltransferase (EC 2.4.2.8), encoded by 1218494_._3_._peg_._586.
- PRPP + Adenine -> PPi + AMP + H+ in the cytosol. AMP:diphosphate phospho-D-ribosyltransferase (EC 2.4.2.7, 2.4.2.8), encoded by 1218494_._3_._peg_._1118.
- H2O + ADPribose -> AMP + 2 H+ + ribose-5-phosphate in the cytosol. ADPribose ribophosphohydrolase (EC 3.6.1.-, 3.6.1.13, 3.6.1.21), encoded by 1218494_._3_._peg_._904.
- ATP + Deoxyadenosine <-> ADP + H+ + dAMP in the cytosol. ATP:deoxyadenosine 5'-phosphotransferase (EC 2.7.1.76), encoded by (1218494_._3_._peg_._1868 or 1218494_._3_._peg_._1869) and (1218494_._3_._peg_._1868 or 1218494_._3_._peg_._1869).
- ATP + H+ + dAMP <-> ADP + dADP in the cytosol. ATP:dAMP phosphotransferase (EC 2.7.4.11, 2.7.4.3), encoded by 1218494_._3_._peg_._1422.
- ATP + GTP <-> AMP + 2 H+ + Guanosine 5'-triphosphate,3'-diphosphate in the cytosol. ATP:GTP 3'-diphosphotransferase (EC 2.7.6.5), encoded by 1218494_._3_._peg_._1061 or 1218494_._3_._peg_._698.
- H2O + 2',3'-Cyclic AMP -> H+ + 3'-AMP in the cytosol. 2',3'-Cyclic AMP 3'-nucleotidohydrolase (EC 3.1.4.16), encoded by 1218494_._3_._peg_._944.
- H2O + 2',3'-Cyclic GMP -> H+ + Gp in the cytosol. 2',3'-Cyclic GMP 3'-nucleotidohydrolase (EC 3.1.4.16), encoded by 1218494_._3_._peg_._944.
- ATP + Adenosine <-> ADP + AMP + H+ in the cytosol. ATP:adenosine 5'-phosphotransferase (EC 2.7.1.20, 2.7.1.74), encoded by 1218494_._3_._peg_._1273.
- H2O + 5-Hydroxyisourate -> H+ + 5-Hydroxy-2-oxo-4-ureido-2,5-dihydro-1H-imidazole-5-carboxylate in the cytosol. 5-Hydroxyisourate amidohydrolase (EC 3.5.2.17), encoded by 1218494_._3_._peg_._1228.
- 5-Hydroxy-2-oxo-4-ureido-2,5-dihydro-1H-imidazole-5-carboxylate -> CO2 + (R)-Allantoin in the cytosol. rxn04457, no gene assigned.
- H2O + H+ + Deoxyadenosine -> NH3 + Deoxyinosine in the cytosol. Deoxyadenosine aminohydrolase (EC 3.5.4.4), encoded by 1218494_._3_._peg_._1617.
- H2O + H+ + Adenosine -> NH3 + Inosine in the cytosol. Adenosine aminohydrolase (EC 3.5.4.4), encoded by 1218494_._3_._peg_._1617.
- ATP + trdrd -> H2O + dATP + trdox in the cytosol. 2'-Deoxyadenosine 5'-triphosphate:oxydized-thioredoxin 2'-oxidoreductase (EC 1.17.4.2), no gene assigned.

Genes: 1218494_._3_._peg_._586, 1218494_._3_._peg_._378, 1218494_._3_._peg_._1790, 1218494_._3_._peg_._1061, 1218494_._3_._peg_._1792, 1218494_._3_._peg_._1422, 1218494_._3_._peg_._1868, 1218494_._3_._peg_._1869, 1218494_._3_._peg_._1559, 1218494_._3_._peg_._1118, 1218494_._3_._peg_._1791, 1218494_._3_._peg_._1201, 1218494_._3_._peg_._1502, 1218494_._3_._peg_._904, 1218494_._3_._peg_._698, 1218494_._3_._peg_._944, 1218494_._3_._peg_._783, 1218494_._3_._peg_._1273, 1218494_._3_._peg_._1228, 1218494_._3_._peg_._1617